Acetaminophen in analgesia and antipyresis
Canis familiaris pathway, WikiPathways WP5444
This pathway was inferred from Homo sapiens pathway WP5444.gpml (WP5444_r140853) with a 100.0% conversion rate.
Classified as: neuron; GABAergic neuron; serotonergic neuron; paracetamol drug pathway; drug pathway; paracetamol response pathway

Plausible mechanisms of action for the pain-relieving and fever-reducing effects of acetaminophen, also known as paracetemol, Tylenol, or panadol.  This is based on Figure 2 of https://doi.org/10.1111/1440-1681.13392.

Interactions:
- Acetaminophen leads to (1,4-benzoquinone, NAPQI)
- Acetaminophen leads to FAAH
- Acetaminophen inhibits PTGS1
- Acetaminophen inhibits PTGS2 (dashed line)
- FAAH leads to AM404
- AM404 stimulates (TRPV1, CACNA1H)
- AM404 inhibits Endocannabinoid reuptake
- AM404 stimulates CB1
- (TRPV1, CACNA1H) leads to Analgesia
- PTGS1 leads to Antipyresis
- PTGS2 leads to Antipyresis
- PTGS2 leads to Endocannabinoid degradation
- Endocannabinoid degradation leads to Endocannabinoid concentration (anandimade and 2-AG)
- Endocannabinoid concentration (anandimade and 2-AG) leads to CB1
- 1,4-benzoquinone leads to KCNQ2
- 1,4-benzoquinone leads to KCNQ3
- 1,4-benzoquinone leads to TRPA1
- KCNQ2 leads to Hyperpolarization
- Hyperpolarization inhibits Blood pressure (dashed line)
- Hyperpolarization leads to Anticonvulsant effect (dashed line)
- Hyperpolarization leads to Analgesia
- KCNQ3 leads to Hyperpolarization
- TRPA1 leads to Analgesia
- TRPA1 leads to Antipyresis

Genes and proteins (9): HTR6, PTGS1, PTGS2, FAAH, TRPV1, CACNA1H, TRPA1, KCNQ2, KCNQ3

Metabolites: GABA (ChEBI 16865), Acetaminophen (ChEBI 46195), AM404 (Wikidata Q4652517), CB1 (ChEBI 73416), 1,4-benzoquinone (ChEBI 16509), NAPQI (ChEBI 29132)

Diagram labels: Legend; Increase; Decrease; Liver; Rostral ventromedial medulla (RVM); Periaqueductal gray (PAG); Spinal cord; Descending serotonergic fibers; GABAergic neuron; Serotonergic neuron; Central nervous system (CNS); Peripheral nervous system (PNS)
Notes on components:
- HTR1A (HTR6): "HT-5" per main source; specified as "5-HT1A" (officially HTR1A) in PMID 15777873 cited in main source.
- PTGS1: "COX1" per source
- 1,4-benzoquinone: "p-BQ, benzoquinone" per source (DOI: 10.1111/1440-1681.13392)
- PTGS2: "COX2" per source
- CACNA1H: "T-type cav 3.2" per source (DOI: 10.1111/1440-1681.13392)
- KCNQ2: "Kv7.2" per source (DOI: 10.1111/1440-1681.13392)
- KCNQ3: "Kv7.3" per source (DOI: 10.1111/1440-1681.13392)
- NAPQI: "p-BQ, benzoquinone" per source (DOI: 10.1111/1440-1681.13392)
Literature for components:
- HTR1A (HTR6): PMID 15777873
References:
- Bonnefont J et al. (2005) Spinal 5-HT1A receptors differentially influence nociceptive processing according to the nature of the noxious stimulus in rats: effect of WAY-100635 on the antinociceptive activities of paracetamol, venlafaxine and 5-HT. Pain. PMID 15777873
- Przybyla GW et al. (2021) Paracetamol - An old drug with new mechanisms of action. .